Pathway: Folate transport and metabolism - Kingella kingae
KEGG pathway kki04981
Organism: Kingella kingae (Prokaryotes > Bacteria > Betaproteobacteria > Kingella)
Projected from a reference pathway through KEGG orthologs, so not all of it need apply to this organism.
Only part of this genome's gene assignments is listed here.
Class: Organismal Systems > Digestive system

Genes
  folA (KKKWG1_0900): Dihydrofolate reductase [K00287; EC 1.5.1.3]
  thyA (KKKWG1_1517): thymidylate synthetase [K00560; EC 2.1.1.45]
  glyA (KKKWG1_2074): serine hydroxymethyltransferase [K00600; EC 2.1.2.1]
  fthC (KKKWG1_1354): 5-formyltetrahydrofolate cyclo-ligase [K01934; EC 6.3.3.2]
